beta-Lactam resistance - Bernardetia litoralis
KEGG pathway fli01501
Organism: Bernardetia litoralis (Prokaryotes > Bacteria > Bacteroidota > Bernardetia)
Genes are placed on KEGG's reference pathway by orthology. The organism may not use every step.
Class: Human Diseases > Drug resistance: antimicrobial

The beta-lactam antibiotics are the most widely used group of antibiotics, which exert their effect by interfering with the structural crosslinking of peptidoglycans in bacterial cell walls. Over the past decades, a rapid increase in the number of beta-lactam-resistant clinical isolates is observed. Bacterial resistance to beta-lactam antibiotics can be achieved by any of the following strategies: producing inactivating enzymes called beta-lactamases, altering the beta-lactam targets of penicillin-binding proteins (PBPs), reducing transport of beta-lactams into the periplasmic space via changes in porins, and using the mechanisms for exclusion of beta-lactams by way of efflux pumps. Resistance may result from intrinsic properties of organisms, through gene mutations, and through plasmid- and transposon-specified genes.

Interactions and regulation (reference wiring, genes placed by orthology):
* Key: -> activation, -| inhibition, => induced expression, =| repressed expression, --- binding, -+- dissociation, ..> indirect effect, -/- lost interaction, ... state change.
* Fleli_1334 [nagZ] -| Fleli_0032 [blaI] (indirect effect)
* Fleli_0032 [blaI] =| Fleli_3611 [penP]
* Fleli_3611 [penP] -| beta-Lactam antibiotics
* beta-Lactam antibiotics -| Fleli_0803 [mrcA]/Fleli_1885 [mrcA]; Fleli_2929 [mrdA]; Fleli_1122 [ftsI]; the complex of Fleli_0562 [acrB] group (Fleli_0562 [acrB], Fleli_2943 [acrB], Fleli_3447 [acrB], Fleli_3475 [acrB]) + Fleli_0561 [acrA] group (Fleli_0561 [acrA], Fleli_2942 [acrA], Fleli_3448 [acrA], Fleli_3476 [acrA]) + Fleli_0560 [tolC] group (Fleli_0560 [tolC], Fleli_2064 [tolC], Fleli_3016 [tolC], Fleli_3375 [tolC], Fleli_3446 [oprM], Fleli_3474 [oprM])
* beta-Lactam antibiotics -> Fleli_0031 [blaR1]
* Fleli_0031 [blaR1] -| Fleli_0032 [blaI]

Genes:
* Fleli_1334: beta-glucosidase-like glycosyl hydrolase [K01207; EC 3.2.1.52]
* Fleli_0031: antirepressor regulating drug resistance protein [K02172]
* Fleli_0032: putative transcriptional regulator [K02171]
* Fleli_3611: beta-lactamase class A [K17836; EC 3.5.2.6]
* Fleli_0561: RND family efflux transporter, MFP subunit [K03585]
* Fleli_2942: RND family efflux transporter, MFP subunit [K03585]
* Fleli_3448: RND family efflux transporter, MFP subunit [K03585]
* Fleli_3476: RND family efflux transporter, MFP subunit [K03585]
* Fleli_0562: cation/multidrug efflux pump [K18138]
* Fleli_2943: cation/multidrug efflux pump [K18138]
* Fleli_3447: hydrophobe/amphiphile efflux-1 (HAE1) family transporter [K18138]
* Fleli_3475: hydrophobe/amphiphile efflux-1 (HAE1) family transporter [K18138]
* Fleli_3446: efflux transporter, outer membrane factor lipoprotein, NodT family [K18139]
* Fleli_3474: efflux transporter, outer membrane factor lipoprotein, NodT family [K18139]
* Fleli_0560: outer membrane protein [K12340]
* Fleli_2064: outer membrane protein [K12340]
* Fleli_3016: outer membrane protein [K12340]
* Fleli_3375: outer membrane protein [K12340]
* Fleli_0803: membrane carboxypeptidase/penicillin-binding protein [K05366; EC 2.4.99.28, 3.4.16.4]
* Fleli_1885: membrane carboxypeptidase/penicillin-binding protein [K05366; EC 2.4.99.28, 3.4.16.4]
* Fleli_2929: penicillin-binding protein 2 [K05515; EC 3.4.16.4]
* Fleli_1122: cell division protein FtsI/penicillin-binding protein 2 [K03587; EC 3.4.16.4]

Modules complete in this genome:
* beta-Lactam resistance, Bla system (M00627)
